Chlorocyclohexane and chlorobenzene degradation - Xylanimonas allomyrinae
KEGG pathway xyl00361
Organism: Xylanimonas allomyrinae (Prokaryotes > Bacteria > Actinomycetota > Xylanimonas)
The steps and any description are KEGG's general ones. This genome's genes are matched to them by orthology.
Only part of this genome's gene assignments is listed here.
Class: Metabolism > Xenobiotics biodegradation and metabolism

Reactions
4-Chlorocatechol => 5-Chloro-2-hydroxymuconic semialdehyde. 4-Chlorocatechol + Oxygen <=> 5-Chloro-2-hydroxymuconic semialdehyde (R05406, EC 1.13.11.2). Catalysed by catechol 2,3-dioxygenase: ET495_01780; catechol 2,3-dioxygenase: ET495_03530.
